AGORA2 Streptococcus bovis ATCC 700338: Pentose and glucuronate interconversions
Organism: Streptococcus bovis ATCC 700338
9 reactions and 8 genes.

reaction | equation | compartment | EC | gene rule | PMID
arabinose-5-phosphate isomerase | D-ribulose 5-phosphate(2-) <=> D-Arabinose 5-phosphate | cytosol | 5.3.1.13 | HMPREF9319_RS09255 | -
glucuronate isomerase (D-glucuronate) | D-glucuronate <=> D-Fructuronate | cytosol | 5.3.1.12 | HMPREF9319_RS04680 | -
Mannonate oxidoreductase | D-Mannonate + NAD+ <=> D-Fructuronate + H+ + NADH | cytosol | 1.1.1.57 | HMPREF9319_RS04670 | -
glucuronate isomerase (D-galacturonate) | D-Galacturonate <=> D-Tagaturonate | cytosol | 5.3.1.12 | HMPREF9319_RS04680 | -
D-mannonate hydrolyase | D-Mannonate => 2-Dehydro-3-deoxy-D-gluconate + H2O | cytosol | 4.2.1.8 | HMPREF9319_RS04675 | -
2-dehydro-3-deoxygluconokinase | 2-Dehydro-3-deoxy-D-gluconate + ATP => 2-Dehydro-3-deoxy-D-gluconate 6-phosphate + ADP + H+ | cytosol | 2.7.1.178, 2.7.1.45 | HMPREF9319_RS04700 | -
L-ribulose-5-phosphate 3-epimerase | L-Ribulose 5-phosphate <=> L-Xylulose 5-phosphate | cytosol | 5.1.3.22, 5.-.-.- | 864569.5.1425_38.peg | -
L-ribulose-phosphate 4-epimerase | L-Ribulose 5-phosphate <=> D-xylulose 5-phosphate(2-) | cytosol | 5.1.3.4 | HMPREF9319_RS09280 | -
Rhamnulokinase | ATP + L-xylulose <=> ADP + H+ + L-Xylulose 1-phosphate | cytosol | 2.7.1.5 | HMPREF9319_RS08395 | -

Genes: HMPREF9319_RS09255, HMPREF9319_RS04700, HMPREF9319_RS04680, HMPREF9319_RS04670, HMPREF9319_RS04675, 864569.5.1425_38.peg, HMPREF9319_RS09280, HMPREF9319_RS08395